Pyrimidine synthesis in Clostridium perfringens WAL 14572
Subsystem of AGORA2 Clostridium perfringens WAL 14572, a genome-scale metabolic model of Clostridium perfringens WAL 14572, version 2.01. It holds 22 reactions and 21 genes.

1. Carbamoyl-Phosphate Synthase (Glutamine-Hydrolysing), EC 6.3.5.5
   2 ATP + L-glutamine + H2O + Bicarbonate => 2 ADP + Carbamoyl phosphate + L-glutamate + 2 H+ + phosphate  (cytosol)
   Genes: 742739.3.2627_1.peg or 742739.3.2628_4.peg
   Rhea 18636; KEGG R00575; MetaNetX MNXR96485

2. aspartate carbamoyltransferase, EC 2.1.3.2
   L-aspartate + Carbamoyl phosphate => N-Carbamoyl-L-aspartate + H+ + phosphate  (cytosol)
   Genes: 742739.3.844_5.peg
   Rhea 20016; KEGG R01397; MetaNetX MNXR96080

3. Dihydroorotase, EC 3.5.2.3
   (S)-dihydroorotate + H2O <=> N-Carbamoyl-L-aspartate + H+  (cytosol)
   Genes: 742739.3.842_6.peg
   Rhea 24299; KEGG R01993; MetaNetX MNXR97428

4. CTP Synthase (Glutamine), EC 6.3.4.2
   ATP + L-glutamine + H2O + UTP => ADP + CTP + L-glutamate + 2 H+ + phosphate  (cytosol)
   Genes: 742739.3.1872_19.peg
   Rhea 26429; KEGG R00573; MetaNetX MNXR96945

5. Fumarate dependent DHORD, EC 1.3.98.1
   (S)-dihydroorotate + Fumarate => Orotate + Succinate  (cytosol)
   Genes: 742739.3.839_9.peg

6. Orotidine-5-phosphate pyrophosphate phosphoribosyltransferase, EC 2.4.2.10
   Orotate + 5-Phospho-alpha-D-ribose 1-diphosphate => Orotidine 5-phosphate + Diphosphate  (cytosol)
   Genes: 742739.3.838_13.peg
   MetaNetX MNXR69599

7. Orotidine-5-Phosphate Decarboxylase, EC 4.1.1.23
   H+ + Orotidine 5-phosphate => CO2 + UMP  (cytosol)
   Genes: 742739.3.841_14.peg
   Rhea 11599; KEGG R00965; MetaNetX MNXR102190

8. Uridine Kinase (ATP:Uridine), EC 2.7.1.213, 2.7.1.48
   ATP + Uridine => ADP + H+ + UMP  (cytosol)
   Genes: HMPREF9476_RS06860 or (HMPREF9476_RS04780 or udk) or HMPREF9476_RS02370
   KEGG R00964; MetaNetX MNXR105162

9. cytidine kinase (dCTP:Cytidine), EC 2.7.1.48
   Cytidine + dCTP => CMP + dCDP + H+  (cytosol)
   Genes: HMPREF9476_RS06860 or HMPREF9476_RS02370
   MetaNetX MNXR73903

10. cytidine kinase (dUTP:Cytidine), EC 2.7.1.48
   Cytidine + dUTP => CMP + dUDP + H+  (cytosol)
   Genes: HMPREF9476_RS06860 or HMPREF9476_RS02370
   MetaNetX MNXR73904

11. cytidine kinase (dATP:Cytidine), EC 2.7.1.48
   Cytidine + dATP => CMP + dADP + H+  (cytosol)
   Genes: HMPREF9476_RS06860 or HMPREF9476_RS02370
   MetaNetX MNXR59265

12. cytidine kinase (dGTP:Cytidine), EC 2.7.1.48
   Cytidine + dGTP => CMP + dGDP + H+  (cytosol)
   Genes: HMPREF9476_RS06860 or HMPREF9476_RS02370
   MetaNetX MNXR73843

13. cytidine kinase (dTTP:Cytidine), EC 2.7.1.48
   Cytidine + dTTP => CMP + dTDP + H+  (cytosol)
   Genes: HMPREF9476_RS06860 or HMPREF9476_RS02370
   MetaNetX MNXR73844

14. uridine kinase (GTP:Uridine), EC 2.7.1.48
   GTP + Uridine => GDP + H+ + UMP  (cytosol)
   Genes: HMPREF9476_RS06860 or (HMPREF9476_RS04780 or udk) or HMPREF9476_RS02370
   KEGG R00968; MetaNetX MNXR105163

15. uridine kinase (ITP:Uridine), EC 2.7.1.48
   ITP(3-) + Uridine => H+ + IDP(3-) + UMP  (cytosol)
   Genes: HMPREF9476_RS06860 or (HMPREF9476_RS04780 or udk) or HMPREF9476_RS02370
   KEGG R00970; MetaNetX MNXR105164

16. uridine kinase (UTP:Uridine), EC 2.7.1.48
   Uridine + UTP => H+ + UDP + UMP  (cytosol)
   Genes: HMPREF9476_RS06860 or HMPREF9476_RS02370
   MetaNetX MNXR73712

17. uridine kinase (dCTP:Uridine), EC 2.7.1.48
   dCTP + Uridine => dCDP + H+ + UMP  (cytosol)
   Genes: HMPREF9476_RS06860 or HMPREF9476_RS02370
   MetaNetX MNXR73895

18. uridine kinase (dUTP:Uridine), EC 2.7.1.48
   dUTP + Uridine => dUDP + H+ + UMP  (cytosol)
   Genes: HMPREF9476_RS06860 or HMPREF9476_RS02370
   MetaNetX MNXR73896

19. uridine kinase (dATP:Uridine), EC 2.7.1.48
   dATP + Uridine => dADP + H+ + UMP  (cytosol)
   Genes: HMPREF9476_RS06860 or HMPREF9476_RS02370
   MetaNetX MNXR59266

20. uridine kinase (dGTP:Uridine), EC 2.7.1.48
   dGTP + Uridine => dGDP + H+ + UMP  (cytosol)
   Genes: HMPREF9476_RS06860 or HMPREF9476_RS02370
   MetaNetX MNXR73814

21. uridine kinase (dTTP:Uridine), EC 2.7.1.48
   dTTP + Uridine => dTDP + H+ + UMP  (cytosol)
   Genes: HMPREF9476_RS06860 or HMPREF9476_RS02370
   MetaNetX MNXR73845

22. yUMP synthetase, EC 4.2.1.70
   alpha-D-Ribose 5-phosphate + uracil <=> H2O + Pseudouridine 5-phosphate  (cytosol)
   Genes: (HMPREF9476_RS06430 and (HMPREF9476_RS03250 or HMPREF9476_RS11870 or truA)) or (unknown gene and (WP_003449361.1 or HMPREF9476_RS03685) and unknown gene and HMPREF9476_RS04110 and HMPREF9476_RS11300 and HMPREF9476_RS07255)
   MetaNetX MNXR70083

Genes: 742739.3.844_5.peg, 742739.3.2627_1.peg, 742739.3.2628_4.peg, 742739.3.1872_19.peg, 742739.3.839_9.peg, 742739.3.842_6.peg, 742739.3.841_14.peg, 742739.3.838_13.peg, HMPREF9476_RS06860, HMPREF9476_RS04780, udk, HMPREF9476_RS02370, HMPREF9476_RS06430, HMPREF9476_RS03250, HMPREF9476_RS11870, truA, WP_003449361.1, HMPREF9476_RS03685, HMPREF9476_RS04110, HMPREF9476_RS11300, HMPREF9476_RS07255